Cell wall organisation > cell wall proteins > hydroxyproline-rich glycoprotein activities > arabinogalactan-protein activities > lysine-rich arabinogalactan protein
Chenopodium quinoa, MapMan bin assignment (MapMan store resource 546)

Identifier: 21.4.1.1.2
Parent bin: Cell wall organisation > cell wall proteins > hydroxyproline-rich glycoprotein activities > arabinogalactan-protein activities

Genes assigned to this bin (2):
- aur62038272-ra
- aur62003960-ra
